Pdk1
Organism: Mus musculus (translated from human by orthology)
Modification: phosphorylation
Evidence: text mining, prediction, high-throughput screens or automatic expansion of pathway diagrams; not curated as such by hand; the effect may be indirect
Protein name: [Pyruvate dehydrogenase (acetyl-transferring)] kinase isozyme 1, mitochondrial

Proteins and sites reported downstream:
Mtor: Thr308 [REACH; PMID 29435164]
Myc: Ser62 [Sparser; PMID 29031806]
Prkce: Ser729 [RLIMS-P; PMID 11964154]
Rps6ka1: Ser352 [REACH; PMID 16458888]